Isoprenoid biosynthesis in Chelativorans AA-79

Genome GCF_029457495.1 (Alphaproteobacteria); 10 of 18 orthologous groups present.

- GlpA, Glycerol-3-phosphate dehydrogenase (COG0578; EC 1.1.5.3): PVE73_RS15050 (WP_277363027.1, 515 aa), PVE73_RS21665 (WP_277364228.1, 558 aa)
- GpsA, Glycerol-3-phosphate dehydrogenase (COG0240; EC 1.1.1.94): PVE73_RS03075 (WP_277365536.1, 327 aa)
- DAK1, Dihydroxyacetone kinase (COG2376; EC 2.7.1.29;EC 2.7.1.121): PVE73_RS08870 (WP_277366585.1, 570 aa), PVE73_RS14030 (WP_277362844.1, 203 aa), PVE73_RS14035 (WP_277362845.1, 333 aa)
- LldD, Isopentenyl-diphosphate delta-isomerase (COG1304; EC 5.3.3.2): PVE73_RS15290 (WP_277363075.1, 366 aa)
- IspA, Geranylgeranyl pyrophosphate synthase (COG0142; EC 2.5.1.10): PVE73_RS02415 (WP_277367320.1, 305 aa), PVE73_RS18770 (WP_277363700.1, 338 aa)
- IspD, 2-C-methyl-D-erythritol 4-phosphate cytidylyltransferase (COG1211; EC 2.7.7.60): PVE73_RS13555 (WP_277362758.1, 411 aa)
- IspE, 4-diphosphocytidyl-2-C-methyl-D-erythritol 2-phosphate synthase (COG1947; EC 2.7.1.148): PVE73_RS18795 (WP_277363705.1, 293 aa)
- IspF, 2-C-methyl-D-erythritol 2,4-cyclodiphosphate synthase (COG0245; EC 4.6.1.12): PVE73_RS13555 (WP_277362758.1, 411 aa)
- IspG, 4-hydroxy-3-methylbut-2-enyl diphosphate synthase IspG/GcpE (COG0821; EC 1.17.7.1;EC 1.17.7.3): PVE73_RS01740 (WP_277365294.1, 421 aa)
- IspH, 4-Hydroxy-3-methylbut-2-enyl diphosphate reductase IspH (COG0761; EC 1.17.7.4): PVE73_RS17195 (WP_277363410.1, 334 aa)
Not found in this genome: GldA (COG0371), PksG (COG3425), HMG1 (COG1257), ERG12 (COG1577), ERG8 (COG3890), MVD1 (COG3407), Idi (COG1443), Dxr (COG0743)
